# Protein biosynthesis > aminoacyl-tRNA synthetase activities > histidine-tRNA ligase

Organism: Spirodela polyrhiza
Source: MapMan bin assignment (MapMan store resource 545)

Genes assigned to this bin (2):
- spipo3g0072500
- spipo16g0038300

Identifier: 17.2.10
Parent bin: Protein biosynthesis > aminoacyl-tRNA synthetase activities
